Organism: Trifolium subterraneum. Proteins placed by automatic annotation (unreviewed entries).

Member: diacylglycerol O-acyltransferase (EC 2.3.1.20). Genes: TSUD_60570 (A0A2Z6N947)
  an acyl-CoA + a 1,2-diacyl-sn-glycerol = a triacyl-sn-glycerol + CoA [RHEA:10868]
Member: diacylglycerol O-acyltransferase (EC 2.3.1.20); long-chain-alcohol O-fatty-acyltransferase (EC 2.3.1.75). Genes: TSUD_277350 (A0A2Z6N0S2), TSUD_179760 (A0A2Z6NWP9)
  an acyl-CoA + a 1,2-diacyl-sn-glycerol = a triacyl-sn-glycerol + CoA [RHEA:10868]
  a long chain fatty alcohol + a fatty acyl-CoA = a long-chain alcohol wax ester + CoA [RHEA:38443]
Other members. Genes: TSUD_206020 (A0A2Z6MQS3), TSUD_375670 (A0A2Z6PLX5)

Pathway: triacylglycerol biosynthesis (glycerolipid metabolism) in Trifolium subterraneum.
